CTP biosynthesis via salvage pathway in Robertkochia marina

Class: Pyrimidine metabolism. Proteins placed by automatic annotation (unreviewed entries).

Sub-pathway: CTP from cytidine
Step 1 of 3: uridine/cytidine kinase (EC 2.7.1.48). Genes: E7Z59_12445 (A0A4S3LZ74)
  cytidine + ATP = CMP + ADP + H(+) [RHEA:24674]
  uridine + ATP = UMP + ADP + H(+) [RHEA:16825]
